Organism: Dolichospermum compactum NIES-806. Proteins placed by automatic annotation (unreviewed entries).

Member: tRNA (guanine(46)-N(7))-methyltransferase (EC 2.1.1.33). Genes: trmB (NIES806_20510, A0A1Z4V2Y4)
  guanosine(46) in tRNA + S-adenosyl-L-methionine = N(7)-methylguanosine(46) in tRNA + S-adenosyl-L-homocysteine [RHEA:42708]

Pathway: N(7)-methylguanine-tRNA biosynthesis (trna modification) in Dolichospermum compactum NIES-806.
